Nucleotide metabolism > pyrimidines > phosphotransfers
Durio zibethinus, MapMan bin assignment (PLAZA 5.0)

Identifier: 6.2.3
Parent bin: Nucleotide metabolism > pyrimidines
Child terms with annotated genes: Nucleotide metabolism > pyrimidines > phosphotransfers > uridylate kinase (4); Nucleotide metabolism > pyrimidines > phosphotransfers > plastidial UMP kinase (PUMPKIN) (2)

Nucleotide metabolism > pyrimidines > phosphotransfers > uridylate kinase (4):
Duzib114G0012, Duzib128G0052, Duzib106G0122, Duzib068G0442

Nucleotide metabolism > pyrimidines > phosphotransfers > plastidial UMP kinase (PUMPKIN) (2):
- Duzib147G1054
- Duzib264G0173
